N(7)-methylguanine-tRNA biosynthesis in Acetivibrio straminisolvens JCM 21531

Class: tRNA modification. Proteins placed by automatic annotation (unreviewed entries).

Member: tRNA (guanine(46)-N(7))-methyltransferase (EC 2.1.1.33). Genes: trmB (JCM21531_3950, W4VAB1)
  guanosine(46) in tRNA + S-adenosyl-L-methionine = N(7)-methylguanosine(46) in tRNA + S-adenosyl-L-homocysteine [RHEA:42708]
